Ascorbate and aldarate metabolism in Lelliottia amnigena
Subsystem of Lelliottia_amnigena_S32_bc32_testmultiplegenomes (TheMEMOLab/SalmonMicrobialGenomeAtlas_SMGA), a genome-scale metabolic model of Lelliottia amnigena. It holds 5 reactions and 4 genes.

1. galactarate dehydratase (GALCTD), EC 4.2.1.42
   D-Galactarate => 5-Dehydro-4-deoxy-D-glucarate + H2O  (cytosol)
   Genes: Lelliottia_amnigena_S32_bc32__testmultiplegenomes.RAST.CDS.3427 or Lelliottia_amnigena_S32_bc32__testmultiplegenomes.RAST.CDS.3428

2. 5-dehydro-4-deoxyglucarate aldolase (GLCRAL), EC 4.1.2.20
   5-Dehydro-4-deoxy-D-glucarate => 2-Hydroxy-3-oxopropanoate + Pyruvate  (cytosol)
   Genes: Lelliottia_amnigena_S32_bc32__testmultiplegenomes.RAST.CDS.3431

3. 2-dehydro-3-deoxyglucarate aldolase (EC 4.1.2.20) (2DH3DGLCA)
   2-Hydroxy-3-oxopropanoate + Pyruvate <=> 2-Dehydro-3-deoxy-D-glucarate  (cytosol)
   Genes: Lelliottia_amnigena_S32_bc32__testmultiplegenomes.RAST.CDS.3431

4. glucarate dehydratase (GLCRD), EC 4.2.1.40
   D-glucarate(2-) => 5-Dehydro-4-deoxy-D-glucarate + H2O  (cytosol)
   Genes: Lelliottia_amnigena_S32_bc32__testmultiplegenomes.RAST.CDS.3899

5. D-glucarate hydro-lyase (GLCRHL)
   D-glucarate(2-) => 2-Dehydro-3-deoxy-D-glucarate + H2O  (cytosol)
   Genes: Lelliottia_amnigena_S32_bc32__testmultiplegenomes.RAST.CDS.3899